Aromatic Compound degradation in Streptomyces rochei NRRL B 2410
Subsystem of EMBL GEMs Streptomyces rochei NRRL B 2410, a genome-scale metabolic model of Streptomyces rochei NRRL B 2410. It holds 7 reactions and 4 genes.
The model file names no subsystems; reactions are grouped by the subsystem or pathway that their identifiers have in BiGG, VMH, KEGG or MetaCyc, so a group may be only a fragment of its pathway.

reaction | equation | compartment | EC | gene rule | PMID
BSCT: Benzoylsuccinyl-CoA thiolase | CoA + 4 H+ + O-Succinylbenzoyl-CoA <=> Succinyl-CoA + Benzoyl-CoA | cytosol | - | - | -
SUCBZT2: Succinyl:4-hydroxybenzoate CoA transferase | 4-Hydroxybenzoate + Succinyl-CoA <=> Succinate + 4 hydroxybenoyl CoA | cytosol | - | - | -
BZALDH: Benzyl alcohol dehydrogenase | NAD+ + Benzyl alcohol <=> H+ + NADH + Benzaldehyde | cytosol | 1.1.1.90 | WP_037908706.1 | -
BZDH: Benzaldehyde dehydrogenase | H2O + NAD+ + Benzaldehyde => 2 H+ + NADH + Benzoate | cytosol | 1.2.1.29 | WP_086876903.1 or WP_086878639.1 | -
BCOALIG: Benzoate CoA ligase | ATP + CoA + 4 H+ + Benzoate => AMP + Diphosphate + Benzoyl-CoA | cytosol | 6.2.1.25 | WP_086876156.1 | -
VNDH_2: VNDH 2 | H2O + NAD+ + 4-Hydroxybenzaldehyde => 4-Hydroxybenzoate + 2 H+ + NADH | cytosol | 1.2.1.64 | WP_086878639.1 | -
BCOALIG2: 4-hydroxybenzoate--coenzyme A ligase | 4-Hydroxybenzoate + ATP + CoA => AMP + Diphosphate + 4 hydroxybenoyl CoA | cytosol | 6.2.1.27 | WP_086876156.1 | -